Tetrahydrofolate biosynthesis in Moraxella lacunata

Class: Cofactor biosynthesis. Proteins placed by automatic annotation (unreviewed entries).

Sub-pathway: 2-amino-4-hydroxy-6-hydroxymethyl-7,8-dihydropteridine diphosphate from 7,8-dihydroneopterin triphosphate
Step 3 of 4: dihydroneopterin aldolase (EC 4.1.2.25); 7,8-dihydroneopterin epimerase (EC 5.1.99.8). Genes: folB (NCTC7911_00299, A0A1B8Q5S3)
  7,8-dihydroneopterin = 6-hydroxymethyl-7,8-dihydropterin + glycolaldehyde [RHEA:10540]
  7,8-dihydroneopterin = 7,8-dihydromonapterin [RHEA:45328]

Sub-pathway: 7,8-dihydrofolate from 2-amino-4-hydroxy-6-hydroxymethyl-7,8-dihydropteridine diphosphate and 4-aminobenzoate
Step 1 of 2: dihydropteroate synthase (EC 2.5.1.15). Genes: folP (NCTC7911_01125, A0A378QFS5)
  (7,8-dihydropterin-6-yl)methyl diphosphate + 4-aminobenzoate = 7,8-dihydropteroate + diphosphate [RHEA:19949]
Step 2 of 2: tetrahydrofolate synthase (EC 6.3.2.17); dihydrofolate synthase (EC 6.3.2.12). Genes: folC (NCTC7911_01828, A0A1V4H095)
  (6S)-5,6,7,8-tetrahydrofolyl-(gamma-L-Glu)(n) + L-glutamate + ATP = (6S)-5,6,7,8-tetrahydrofolyl-(gamma-L-Glu)(n+1) + ADP + phosphate + H(+) [RHEA:10580]
  7,8-dihydropteroate + L-glutamate + ATP = 7,8-dihydrofolate + ADP + phosphate + H(+) [RHEA:23584]
  (6R)-5,10-methylenetetrahydrofolyl-(gamma-L-Glu)(n) + L-glutamate + ATP = (6R)-5,10-methylenetetrahydrofolyl-(gamma-L-Glu)(n+1) + ADP + phosphate + H(+) [RHEA:51912]
  10-formyltetrahydrofolyl-(gamma-L-Glu)(n) + L-glutamate + ATP = 10-formyltetrahydrofolyl-(gamma-L-Glu)(n+1) + ADP + phosphate + H(+) [RHEA:51904]

Sub-pathway: 5,6,7,8-tetrahydrofolate from 7,8-dihydrofolate
Step 1 of 1: dihydrofolate reductase (EC 1.5.1.3). Genes: dhfrIII (NCTC7911_01696, A0A378QI03)
  (6S)-5,6,7,8-tetrahydrofolate + NADP(+) = 7,8-dihydrofolate + NADPH + H(+) [RHEA:15009]

Not placed at a step:
Other members. Genes: folK (NCTC7911_02559, A0A1V4H0K8), NCTC7911_00300 (A0A378QEJ0)
